L-phenylalanine biosynthesis in Jiangella rhizosphaerae

Class: Amino-acid biosynthesis. Proteins placed by automatic annotation (unreviewed entries).

Sub-pathway: phenylpyruvate from prephenate
Step 1 of 1: prephenate dehydratase (EC 4.2.1.51). Genes: pheA (DY240_30520, A0A418KGJ5)
  prephenate + H(+) = 3-phenylpyruvate + CO2 + H2O [RHEA:21648]
